Protein homeostasis > ubiquitin-proteasome system > ubiquitin-fold protein conjugation > Cullin-based ubiquitylation complexes > CUL4-DDB1 E3 ubiquitin ligase complexes > COP10-DET1 module > E2 conjugating enzyme variant component COP10
Quercus lobata, MapMan bin assignment (PLAZA 5.0)

Identifier: 19.2.2.8.3.3.1
Parent bin: Protein homeostasis > ubiquitin-proteasome system > ubiquitin-fold protein conjugation > Cullin-based ubiquitylation complexes > CUL4-DDB1 E3 ubiquitin ligase complexes > COP10-DET1 module

Genes assigned to this bin (1):
- FUS9 (Ubiquitin-conjugating enzyme family protein)
